One subsystem of 16bestgem Fragilariopsis cylindrus, a genome-scale metabolic model of Fragilariopsis cylindrus: 4 reactions and 4 genes.

1. ATP:L-glutamate 5-phosphotransferase
   L-glutamate + ATP -> γ-L-glutamyl 5-phosphate + ADP  (cytosol)
   Genes: FRACYDRAFT_211069

2. L-Glutamate-5-semialdehyde:NADP+ 5-oxidoreductase (phosphorylationg)
   γ-L-glutamyl 5-phosphate + NADPH + H+ -> L-glutamate-5-semialdehyde + phosphate + NADP+  (cytosol)
   Genes: FRACYDRAFT_211069

3. L-glutamate 5-semialdehyde dehydratase (spontaneous)
   H+ + H2O + (S)-1-pyrroline-5-carboxylate <-> L-glutamate-5-semialdehyde  (cytosol)

4. pyrroline-5-carboxylate reductase
   (S)-1-pyrroline-5-carboxylate + NAD(P)H + 2 H+ -> L-proline + NAD(P)+  (cytosol)
   Genes: (FRACYDRAFT_191403) or (FRACYDRAFT_157068) or (FRACYDRAFT_148780)

Genes: FRACYDRAFT_211069, FRACYDRAFT_191403, FRACYDRAFT_157068, FRACYDRAFT_148780

Subsystem: L-proline biosynthesis I